Chromatin organisation > DNA methylation > RNA-independent DNA methylation > chromatin remodeling factor (DDM1)
Cardamine hirsuta, MapMan bin assignment (PLAZA 5.0)

Identifier: 12.5.2.1
Parent bin: Chromatin organisation > DNA methylation > RNA-independent DNA methylation

Genes assigned to this bin (1):
- CARHR280950
